A KEGG organism pathway
Organism: Bacillus zhangzhouensis (Prokaryotes > Bacteria > Bacilli > Bacillus)
Genes are placed on KEGG's reference pathway by orthology. The organism may not use every step.
Only part of this genome's gene assignments is listed here.

## Reactions
  Phenylpyruvate <=> L-Phenylalanine. L-Phenylalanine + 2-Oxoglutarate <=> Phenylpyruvate + L-Glutamate (R00694, EC 2.6.1.9). Catalysed by histidinol-phosphate aminotransferase: hisC (NF868_09005).
  D-Phenylalanine <=> Phenylpyruvate. D-Phenylalanine + 2-Oxoglutarate <=> Phenylpyruvate + D-Glutamate (R01582, EC 2.6.1.21). Catalysed by D-alanine transaminase: dat (NF868_04180).
  2-Phenylacetamide => Phenylacetic acid. 2-Phenylacetamide + H2O <=> Phenylacetic acid + Ammonia (R02540, EC 3.5.1.4). Catalysed by amidase: NF868_01360.

This pathway is Phenylalanine metabolism - Bacillus zhangzhouensis.
KEGG pathway bzh00360
Class: Metabolism > Amino acid metabolism
